Glyoxylate cycle in Streptomyces typhae

Class: Carbohydrate metabolism. Proteins placed by automatic annotation (unreviewed entries).

Sub-pathway: (S)-malate from isocitrate
Step 2 of 2: malate synthase (EC 2.3.3.9). Genes: GPA10_15835 (A0A6L6WWC0)
  glyoxylate + acetyl-CoA + H2O = (S)-malate + CoA + H(+) [RHEA:18181]
